Organism: Aliicoccus persicus. Proteins placed by automatic annotation (unreviewed entries).

Sub-pathway: heme A from heme O
Step 1 of 1: heme a synthase (EC 1.17.99.9). Genes: ctaA (SAMN05192557_0076, A0A662Z1L7)
  Fe(II)-heme o + 2 A + H2O = Fe(II)-heme a + 2 AH2 [RHEA:63388]

Pathway: heme A biosynthesis (porphyrin-containing compound metabolism) in Aliicoccus persicus.
